MapMan bin: Protein biosynthesis > translation elongation > eEF2 mRNA-translocation factor activity > mRNA-translocation factor (eEF2)
Species: Chara braunii
Database: MapMan bin assignment (PLAZA 5.0)
Identifier: 17.5.2.1
Parent bin: Protein biosynthesis > translation elongation > eEF2 mRNA-translocation factor activity

Genes assigned to this bin (3):
- CBR_g17567
- CBR_g57047
- CBR_g8750
